Organism: Selaginella moellendorffii
Source: MapMan bin assignment (PLAZA 5.0)

Component MED6 (1):
SMO143G0120

Component MED30 (1):
SMO364G0653

Component MED8 (1):
SMO114G0145

Component MED11 (1):
SMO200G0153

Component MED17 (1):
SMO200G0046

Component MED18 (2):
SMO236G0041, SMO236G0045

Component MED20 (1):
SMO141G0192

Component MED22 (1):
SMO141G0142

Component MED28 (1):
SMO367G0046

MapMan bin: RNA biosynthesis > RNA polymerase II-dependent transcription > transcription co-activation > MEDIATOR complex > head module
Identifier: 15.3.4.4.1
Parent bin: RNA biosynthesis > RNA polymerase II-dependent transcription > transcription co-activation > MEDIATOR complex
Child terms with annotated genes: RNA biosynthesis > RNA polymerase II-dependent transcription > transcription co-activation > MEDIATOR complex > head module > component MED6 (1); RNA biosynthesis > RNA polymerase II-dependent transcription > transcription co-activation > MEDIATOR complex > head module > component MED30 (1); RNA biosynthesis > RNA polymerase II-dependent transcription > transcription co-activation > MEDIATOR complex > head module > component MED8 (1); RNA biosynthesis > RNA polymerase II-dependent transcription > transcription co-activation > MEDIATOR complex > head module > component MED11 (1); RNA biosynthesis > RNA polymerase II-dependent transcription > transcription co-activation > MEDIATOR complex > head module > component MED17 (1); RNA biosynthesis > RNA polymerase II-dependent transcription > transcription co-activation > MEDIATOR complex > head module > component MED18 (2); RNA biosynthesis > RNA polymerase II-dependent transcription > transcription co-activation > MEDIATOR complex > head module > component MED20 (1); RNA biosynthesis > RNA polymerase II-dependent transcription > transcription co-activation > MEDIATOR complex > head module > component MED22 (1); RNA biosynthesis > RNA polymerase II-dependent transcription > transcription co-activation > MEDIATOR complex > head module > component MED28 (1)
